Photosynthesis > photophosphorylation > chlororespiration > NADH dehydrogenase-like (NDH) complex > lumen subcomplex L
Vaccinium macrocarpon, MapMan bin assignment (PLAZA 5.0)

Identifier: 1.1.8.1.4
Parent bin: Photosynthesis > photophosphorylation > chlororespiration > NADH dehydrogenase-like (NDH) complex
Child terms with annotated genes: Photosynthesis > photophosphorylation > chlororespiration > NADH dehydrogenase-like (NDH) complex > lumen subcomplex L > component PnsL2/PQL1 (1); Photosynthesis > photophosphorylation > chlororespiration > NADH dehydrogenase-like (NDH) complex > lumen subcomplex L > component PnsL3/PQL2 (2); Photosynthesis > photophosphorylation > chlororespiration > NADH dehydrogenase-like (NDH) complex > lumen subcomplex L > component PnsL4 (1)

Photosynthesis > photophosphorylation > chlororespiration > NADH dehydrogenase-like (NDH) complex > lumen subcomplex L > component PnsL2/PQL1 (1):
- vmacro01271

Photosynthesis > photophosphorylation > chlororespiration > NADH dehydrogenase-like (NDH) complex > lumen subcomplex L > component PnsL3/PQL2 (2):
vmacro09750, vmacro22723

Photosynthesis > photophosphorylation > chlororespiration > NADH dehydrogenase-like (NDH) complex > lumen subcomplex L > component PnsL4 (1):
- vmacro12938
